Purine catabolism in Klebsiella oxytoca ERR2221348
Subsystem of AGORA2 Klebsiella oxytoca ERR2221348, a genome-scale metabolic model of Klebsiella oxytoca ERR2221348, version 2.01. It holds 15 reactions and 17 genes.
Reactions are grouped by the subsystem they have in other AGORA2 strains.

reaction | equation | compartment | EC | gene rule | PMID
5AIZCDC: 5aizc decarboxylase | 5-amino-1-(5-phospho-D-ribosyl)imidazole-4-carboxylate + H+ => 5-amino-1-(5-phospho-D-ribosyl)imidazole + CO2 | cytoplasm | 4.1.1.21 | (ERR2221348.contigs.RAST.CDS.4852 and ERR2221348.contigs.RAST.CDS.4851) or ERR2221348.contigs.RAST.CDS.4852 or ERR2221348.contigs.RAST.CDS.4851 | -
ADA: Adenosine Deaminase | Adenosine + H2O + H+ => Inosine + Ammonium | cytoplasm | 3.5.4.4 | ERR2221348.contigs.RAST.CDS.4028 | -
PUNP5: Purine-Nucleoside Phosphorylase (Inosine) | Inosine + phosphate <=> Hypoxanthine + alpha-D-Ribose 1-phosphate | cytoplasm | 2.4.2.1, 2.4.2.15 | ERR2221348.contigs.RAST.CDS.2651 or ERR2221348.contigs.RAST.CDS.1202 or ERR2221348.contigs.RAST.CDS.5236 | -
PUNP6: Purine-Nucleoside Phosphorylase (Deoxyinosine) | Deoxyinosine + phosphate <=> 2-Deoxy-D-ribose 1-phosphate + Hypoxanthine | cytoplasm | 2.4.2.1, 2.4.2.4 | ERR2221348.contigs.RAST.CDS.2651 or ERR2221348.contigs.RAST.CDS.1202 or ERR2221348.contigs.RAST.CDS.5236 | -
PUNP2: Purine-Nucleoside Phosphorylase (Deoxyadenosine) | 2-deoxyadenosine + phosphate <=> 2-Deoxy-D-ribose 1-phosphate + Adenine | cytoplasm | 2.4.2.1 | ERR2221348.contigs.RAST.CDS.1202 or ERR2221348.contigs.RAST.CDS.2651 or ERR2221348.contigs.RAST.CDS.5236 | -
PUNP4: Purine-Nucleoside Phosphorylase (Deoxyguanosine) | Deoxyguanosine + phosphate <=> 2-Deoxy-D-ribose 1-phosphate + Guanine | cytoplasm | 2.4.2.1, 2.4.2.4 | ERR2221348.contigs.RAST.CDS.2651 or ERR2221348.contigs.RAST.CDS.1202 or ERR2221348.contigs.RAST.CDS.5236 | -
GUAD: Guanine Deaminase | Guanine + H2O + H+ => Ammonium + Xanthine | cytoplasm | 3.5.4.3 | ERR2221348.contigs.RAST.CDS.2452 | -
XPPTr: Xanthine phosphoribosyltransferase, reversible | Diphosphate + Xanthosine 5-phosphate <=> 5-Phospho-alpha-D-ribose 1-diphosphate + Xanthine | cytoplasm | 2.4.2.22, 2.4.2.8 | ERR2221348.contigs.RAST.CDS.3327 or ERR2221348.contigs.RAST.CDS.416 | -
r0502: Xanthine:NAD+ Oxidoreductase | H2O + NAD+ + Xanthine => H+ + NADH + Urate | cytoplasm | 1.17.1.4 | ERR2221348.contigs.RAST.CDS.3741 and unknown gene and ERR2221348.contigs.RAST.CDS.3740 | -
PUNP3: Purine-Nucleoside Phosphorylase (Guanosine) | Guanosine + phosphate <=> Guanine + alpha-D-Ribose 1-phosphate | cytoplasm | 2.4.2.1, 2.4.2.15 | ERR2221348.contigs.RAST.CDS.2651 or ERR2221348.contigs.RAST.CDS.1202 or ERR2221348.contigs.RAST.CDS.5236 | -
ADNUC: adenosine hydrolase | Adenosine + H2O => Adenine + D-ribose | cytoplasm | 3.2.2.8 | ERR2221348.contigs.RAST.CDS.192 or ERR2221348.contigs.RAST.CDS.4485 | -
ALLTN: allantoinase | Allantoin + H2O => allantoate + H+ | cytoplasm | 3.5.2.5 | ERR2221348.contigs.RAST.CDS.4862 | -
NTD11: 5-Nucleotidase (IMP) | H2O + IMP => Inosine + phosphate | cytoplasm | 3.1.3.5, 3.1.3.99 | ERR2221348.contigs.RAST.CDS.880 or ERR2221348.contigs.RAST.CDS.4888 | -
URDGLYCD: ureidoglycolate dehydrogenase | NAD+ + (-)-Ureidoglycolate => H+ + NADH + Oxalureate | cytoplasm | 1.1.1.154 | ERR2221348.contigs.RAST.CDS.4857 | -
URDGLYCR: (S)-urdglyc[c]:nad[c]P+ oxidoreductase | NADP+ + (-)-Ureidoglycolate <=> H+ + NADPH + Oxalureate | cytoplasm | 1.1.1.154 | ERR2221348.contigs.RAST.CDS.4857 | -